Organism: Rattus norvegicus (translated from human by orthology)

Regulation collected from pathway and interaction resources:
1. Signalling regulators without a cited paper, each acts on [this gene product]: A6J4J4 [SPIKE]
2. Binding partners, no direction known: A6IC52 [BioGRID, HINT, IntAct; PMID 22147691, 23453808, 23870121, 27563068, 33961781]; Cxxc1 [BioGRID, HINT, SPIKE; PMID 19951360, 23453808, 23870121, 26496610, 33961781, 18082152, 18680430]; Hcfc1 [SPIKE; PMID 12670868, 17145710]; Wdr5 [ELM, HINT, Lit-BM-17; PMID 22266653, 22665483, 15960975, 23453808, 23870121, 27563068, 33961781, 16253997, 17355966, 20305087, 26186194, 27705803]

Target: Setd1a
Identifier: A0A0G2K6T6